One subsystem of EMBL GEMs Leptospira santarosai serovar Shermani str LT 821, a genome-scale metabolic model of Leptospira santarosai serovar Shermani str LT 821: 3 reactions and 3 genes.
The model file names no subsystems; reactions are grouped by the subsystem or pathway that their identifiers have in BiGG, VMH, KEGG or MetaCyc, so a group may be only a fragment of its pathway.

- H2O + Acetamide -> Acetate + Ammonium in the cytosol. Amidase (EC 3.5.1.4), encoded by WP_004462432.1.
- Choline + NAD+ -> Betaine aldehyde + H+ + NADH in the cytosol. Choline dehydrogenase (EC 1.1.1.1), encoded by WP_004460517.1.
- L-Alanine + Reduced glutathione -> Cys-Gly + 5 L Glutamyl L alanine in the cytosol. G glutamyltransferase (EC 2.3.2.2), encoded by WP_004460168.1.

Genes: WP_004462432.1, WP_004460517.1, WP_004460168.1

Subsystem: Other Amino Acid Metabolism